One subsystem of AGORA2 Neisseria cinerea ATCC 14685, a genome-scale metabolic model of Neisseria cinerea ATCC 14685, version 2.01: 8 reactions and 8 genes.
Reactions are grouped by the subsystem they have in other AGORA2 strains.

reaction | equation | compartment | EC | gene rule | PMID
Alanine Racemase | L-alanine ⇌ D-alanine | cytoplasm | 5.1.1.1 | 546262.4.1852.peg | -
D-alanine--D-alanine ligase (EC 6.3.2.4) | 2 D-alanine + ATP → ADP + D-Alanyl-D-alanine + H+ + phosphate | cytoplasm | 6.3.2.4 | - | -
N-Acetyl-L-Aspartate Amidohydrolase | N-acetyl-L-aspartate(2-) + H2O → Acetate + L-aspartate | cytoplasm | 3.5.1.15 | g.2181.peg.645 | -
Argininosuccinate Synthase | L-aspartate + ATP + L-citrulline → AMP + N(omega)-(L-Arginino)succinate + H+ + Diphosphate | cytoplasm | 6.3.4.5 | 546262.4.1237_23.peg | -
Argininosuccinate Lyase | N(omega)-(L-Arginino)succinate ⇌ L-arginine + Fumarate | cytoplasm | 4.3.2.1 | 546262.4.1186_25.peg or 546262.4.563_26.peg | -
L-aspartase | L-aspartate → Fumarate + Ammonium | cytoplasm | 4.3.1.1 | 546262.4.peg.159 | -
Aspartate Transaminase | 2-Oxoglutarate + L-aspartate ⇌ L-glutamate + Oxaloacetate | cytoplasm | 2.6.1.1 | 546262.4.860.peg | -
L-Asparagine Amidohydrolase / Cyanoamino Acid Metabolism / Nitrogen Metabolism Ec:3.5.1.1 Ec:3.5.1.38 | L-asparagine + H2O → L-aspartate + Ammonium | cytoplasm | 3.5.1.38 | 546262.4.1591_16.peg | -

Genes: 546262.4.1852.peg, 546262.4.1186_25.peg, 546262.4.563_26.peg, 546262.4.1237_23.peg, 546262.4.peg.159, 546262.4.860.peg, g.2181.peg.645, 546262.4.1591_16.peg

Subsystem: Alanine and aspartate metabolism